A KEGG organism pathway
Organism: Bacillus pumilus SAFR-032 (Prokaryotes > Bacteria > Bacilli > Bacillus)
Derived from the reference map by orthology, which does not show that the pathway is active here.

Reaction sequence 1:
Step 1: Acetyl-CoA <=> Acetyl phosphate. Acetyl-CoA + Orthophosphate <=> CoA + Acetyl phosphate (R00230, EC 2.3.1.8). Catalysed by phosphate acetyltransferase: eutD (BPUM_3415).
Step 2: Acetyl phosphate <=> Acetate. ATP + Acetate <=> ADP + Acetyl phosphate (R00315, EC 2.7.2.1). Catalysed by acetate kinase: BPUM_2579.

Reaction sequence 2 (genes listed for only part of it):
Step 1: Acetyl-CoA => Pyruvate. Reaction R01196 or R10866. No gene is listed for this step.
Step 2: Pyruvate => Phosphoenolpyruvate. Reaction R00199 or R00206. No gene is listed for this step.
Step 3: Phosphoenolpyruvate => Oxaloacetate. Reaction R00345. No gene is listed for this step.
Alternative to steps 2-3: Pyruvate => Oxaloacetate. ATP + Pyruvate + HCO3- <=> ADP + Orthophosphate + Oxaloacetate (R00344, EC 6.4.1.1). Catalysed by pyruvate carboxylase: BPUM_1377.
Step 4: Oxaloacetate => (S)-Malate. (S)-Malate + NAD+ <=> Oxaloacetate + NADH + H+ (R00342, EC 1.1.1.37). Catalysed by malate dehydrogenase: BPUM_2554.
Step 5: (S)-Malate <=> Fumarate. (S)-Malate <=> Fumarate + H2O (R01082, EC 4.2.1.2). Catalysed by fumarate hydratase, class II: BPUM_2957.
Step 6: Fumarate <=> Succinate. Quinone + Succinate <=> Hydroquinone + Fumarate (R02164, EC 1.3.5.1). Catalysed by succinate dehydrogenase flavoprotein subunit: sdhA (BPUM_2502); succinate dehydrogenase iron-sulfur subunit: sdhB (BPUM_2501); succinate dehydrogenase cytochrome b subunit: BPUM_2503.
Step 7: Succinate => Succinyl-CoA. ATP + Succinate + CoA <=> ADP + Orthophosphate + Succinyl-CoA (R00405, EC 6.2.1.5). Catalysed by succinyl-CoA synthetase alpha subunit: BPUM_1508; succinyl-CoA synthetase beta subunit: sucC (BPUM_1507).
Step 8: Succinyl-CoA => 2-Oxoglutarate. Reaction R01197. No gene is listed for this step.
Step 9: 2-Oxoglutarate => Isocitrate. Isocitrate + NADP+ <=> 2-Oxoglutarate + CO2 + NADPH + H+ (R00267, EC 1.1.1.42). Catalysed by isocitrate dehydrogenase: BPUM_2555.
Step 10: Isocitrate => cis-Aconitate. Isocitrate <=> cis-Aconitate + H2O (R01900, EC 4.2.1.3). Catalysed by aconitate hydratase A / 2-methylisocitrate dehydratase: BPUM_1699.
Step 11: cis-Aconitate => Citrate. Citrate <=> cis-Aconitate + H2O (R01325, EC 4.2.1.3). Catalysed by aconitate hydratase A / 2-methylisocitrate dehydratase: BPUM_1699.
Step 12: Citrate => (3S)-Citryl-CoA. Reaction R01322. No gene is listed for this step.
Step 13: (3S)-Citryl-CoA => Oxaloacetate + Acetyl-CoA. Reaction R00354. No gene is listed for this step.

Further reactions:
Acetyl-CoA => Malonyl-CoA. ATP + Acetyl-CoA + HCO3- <=> ADP + Orthophosphate + Malonyl-CoA (R00742, EC 6.4.1.2). Catalysed by acetyl-CoA carboxylase, biotin carboxylase subunit: BPUM_1784, BPUM_2166; acetyl-CoA carboxylase carboxyl transferase subunit alpha: BPUM_1125, BPUM_2563; acetyl-CoA carboxylase carboxyl transferase subunit beta: BPUM_2564; acetyl-CoA carboxylase biotin carboxyl carrier protein: BPUM_1783, BPUM_2167.
(S)-Methylmalonyl-CoA => (R)-Methylmalonyl-CoA. (R)-Methylmalonyl-CoA <=> (S)-Methylmalonyl-CoA (R02765, EC 5.1.99.1). Catalysed by methylmalonyl-CoA/ethylmalonyl-CoA epimerase: BPUM_2132.
Acetoacetyl-CoA => Acetyl-CoA. 2 Acetyl-CoA <=> CoA + Acetoacetyl-CoA (R00238, EC 2.3.1.9). Catalysed by acetyl-CoA C-acetyltransferase: BPUM_2374, BPUM_3373.
Formate + Tetrahydrofolate => 10-Formyltetrahydrofolate. Tetrahydrofolate + Formate + ATP <=> ADP + Orthophosphate + 10-Formyltetrahydrofolate (R00943, EC 6.3.4.3). Catalysed by formate--tetrahydrofolate ligase: BPUM_1926.
10-Formyltetrahydrofolate => 5,10-Methenyltetrahydrofolate. 5,10-Methenyltetrahydrofolate + H2O <=> 10-Formyltetrahydrofolate + H+ (R01655, EC 3.5.4.9). Catalysed by methylenetetrahydrofolate dehydrogenase (NADP+) / methenyltetrahydrofolate cyclohydrolase: BPUM_2163.
5,10-Methenyltetrahydrofolate => 5,10-Methylenetetrahydrofolate. 5,10-Methylenetetrahydrofolate + NADP+ <=> 5,10-Methenyltetrahydrofolate + NADPH (R01220, EC 1.5.1.5). Catalysed by methylenetetrahydrofolate dehydrogenase (NADP+) / methenyltetrahydrofolate cyclohydrolase: BPUM_2163.
Acetate => Acetyl-CoA. ATP + Acetate + CoA <=> AMP + Diphosphate + Acetyl-CoA (R00235, EC 6.2.1.1). Catalysed by acetyl-CoA synthetase: BPUM_1779, BPUM_2600, BPUM_2616.

This pathway is Carbon fixation pathways in prokaryotes - Bacillus pumilus SAFR-032.
KEGG pathway bpu00720
Class: Metabolism > Energy metabolism

Carbon fixation is an important pathway for autotrophs living in various environments. Plants and cyanobacteria fix CO2 as organic compounds using solar energy mainly by the reductive pentose phosphate cycle (also called Calvin cycle, Calvin-Benson cycle, or Calvin-Benson-Bassham cycle). There are, at least, five additional carbon fixation pathways known to exist in autotrophic bacteria and archaea, which differ in reducing compounds, energy source, and oxygen sensitivity of enzymes. (i) The reductive citric acid cycle (Arnon-Buchanan cycle) is found in microaerophiles and anaerobes, such as green sulfur bacteria. In one complete turn of this cycle, four molecules of CO2 are fixed by the enzymes that are sensitive to oxygen, resulting in the production of one molecule of oxaloacetate, which is itself an intermediate of the cycle. (ii) The reductive acetyl-CoA pathway (Wood-Ljungdahl pathway) is found in strictly anaerobic bacteria and archaea (Proteobacteria, Planctomycetes, Spirochaetes, and Euryarchaeota), some of which are methane-forming. A bifunctional enzyme, carbon monoxide dehydrogenase/acetyl-CoA synthase, catalyzes the reactions from CO2 to CO and from CO2 to a methyl group, and then to generate acetyl-CoA. (iii) The 3-hydroxypropionate bicycle is found in some green non-sulphur bacteria of the family Chloroflexaceae. In one complete turn of this bicycle, three molecules of bicarbonate are converted into one molecule of pyruvate. In addition, this bicycle provides the secondary benefit of useful intermediates for biosynthesis: acetyl-CoA, glyoxylate, and succinyl-CoA. (iv) The hydroxypropionate-hydroxybutyrate cycle is found in aerobic Crenarchaeota, Acidianus, Metallosphaera, and Sulfolobales. Some of the intermediates and the carboxylation reactions are the same as in the 3-hydroxypropionate bicycle. One complete turn of this cycle generates two molecules of acetyl-CoA, one of which is reutilized in the the cycle and the other is removed for cell material biosynthesis. (v) The dicarboxylate-hydroxybutyrate cycle was named after its intermediates: succinate (a kind of dicarboxylate) and hydroxybutyrate. This cycle has been found only in Ignicoccus hospitals, a strictly anaerobic hyperthermophilic archaea. Recent genome study suggests that this cycle may exist in Desulfurococcales (to which Ignicoccus belongs) and Thermoproteales (a taxon close to the origin of archaea). The first half of the cycle, from acetyl-CoA to succinate-CoA, corresponds to the reductive citric acid cycle and the latter half of the cycle, from succinate-CoA to two molecules of acetyl-CoA, corresponds to the hydroxypropionate-hydroxybutyrate cycle.

Modules complete in this genome:
Phosphate acetyltransferase-acetate kinase pathway, acetyl-CoA => acetate (M00579)
